Coenzyme metabolism > thiamine pyrophosphate biosynthesis > hydroxymethylpyrimidine diphosphate biosynthesis
Arabidopsis thaliana, MapMan bin assignment (PLAZA 5.0)

Identifier: 7.2.1
Parent bin: Coenzyme metabolism > thiamine pyrophosphate biosynthesis
Child terms with annotated genes: Coenzyme metabolism > thiamine pyrophosphate biosynthesis > hydroxymethylpyrimidine diphosphate biosynthesis > hydroxymethylpyrimidine phosphate synthase (ThiC) (1); Coenzyme metabolism > thiamine pyrophosphate biosynthesis > hydroxymethylpyrimidine diphosphate biosynthesis > bifunctional hydroxymethylpyrimidine kinase and thiamine-phosphate diphosphorylase (Th1) (1); Coenzyme metabolism > thiamine pyrophosphate biosynthesis > hydroxymethylpyrimidine diphosphate biosynthesis > thiamine monophosphate phosphatase (Th2) (1)

Coenzyme metabolism > thiamine pyrophosphate biosynthesis > hydroxymethylpyrimidine diphosphate biosynthesis > hydroxymethylpyrimidine phosphate synthase (ThiC) (1):
- THIC (thiaminC)

Coenzyme metabolism > thiamine pyrophosphate biosynthesis > hydroxymethylpyrimidine diphosphate biosynthesis > bifunctional hydroxymethylpyrimidine kinase and thiamine-phosphate diphosphorylase (Th1) (1):
TH1

Coenzyme metabolism > thiamine pyrophosphate biosynthesis > hydroxymethylpyrimidine diphosphate biosynthesis > thiamine monophosphate phosphatase (Th2) (1):
AT5G32470
